A KEGG organism pathway
Organism: Massilia endophytica (Prokaryotes > Bacteria > Betaproteobacteria > Massilia)
Projected from a reference pathway through KEGG orthologs, so not all of it need apply to this organism.

## Reactions
* Succinate semialdehyde => Succinate. Succinate semialdehyde + NAD+ + H2O <=> Succinate + NADH + H+ (R00713, EC 1.2.1.16). Catalysed by succinate-semialdehyde dehydrogenase / glutarate-semialdehyde dehydrogenase: gabD (LSQ66_21585).
* Succinate semialdehyde => Succinate. Succinate semialdehyde + NADP+ + H2O <=> Succinate + NADPH + H+ (R00714, EC 1.2.1.16, 1.2.1.79). Catalysed by succinate-semialdehyde dehydrogenase / glutarate-semialdehyde dehydrogenase: gabD.
* L-Glutamate <=> Ammonia + 2-Oxoglutarate. L-Glutamate + NAD+ + H2O <=> 2-Oxoglutarate + Ammonia + NADH + H+ (R00243, EC 1.4.1.2, 1.4.1.3). Catalysed by glutamate dehydrogenase (NAD(P)+): LSQ66_06095; glutamate dehydrogenase: LSQ66_19885.
* L-Glutamate <=> Ammonia + 2-Oxoglutarate. L-Glutamate + NADP+ + H2O <=> 2-Oxoglutarate + Ammonia + NADPH + H+ (R00248, EC 1.4.1.13, 1.4.1.3). Catalysed by glutamate dehydrogenase (NAD(P)+): LSQ66_06095; glutamate synthase (NADPH) large chain: LSQ66_22570; glutamate synthase (NADPH) small chain: LSQ66_22575.
* L-Glutamine + 2-Oxoglutarate => L-Glutamate. 2 L-Glutamate + NADP+ <=> L-Glutamine + 2-Oxoglutarate + NADPH + H+ (R00114, EC 1.4.1.13). Catalysed by glutamate synthase (NADPH) large chain: LSQ66_22570; glutamate synthase (NADPH) small chain: LSQ66_22575.
* L-Glutamate => L-Glutamine. ATP + L-Glutamate + Ammonia <=> ADP + Orthophosphate + L-Glutamine (R00253, EC 6.3.1.2). Catalysed by glutamine synthetase: LSQ66_19020.
* L-Glutamine => Ammonia + L-Glutamate. L-Glutamine + H2O <=> L-Glutamate + Ammonia (R00256, EC 6.3.5.5). Catalysed by carbamoyl-phosphate synthase large subunit: carB (LSQ66_06355); carbamoyl-phosphate synthase small subunit: carA (LSQ66_06350), carA (LSQ66_08260).
* L-Glutamine => Carbamoyl phosphate. 2 ATP + L-Glutamine + HCO3- + H2O <=> 2 ADP + Orthophosphate + L-Glutamate + Carbamoyl phosphate (R00575, EC 6.3.5.5). Catalysed by carbamoyl-phosphate synthase large subunit: carB; carbamoyl-phosphate synthase small subunit: carA.
* L-Glutamine => D-Glucosamine 6-phosphate. L-Glutamine + D-Fructose 6-phosphate <=> L-Glutamate + D-Glucosamine 6-phosphate (R00768, EC 2.6.1.16). Catalysed by glutamine---fructose-6-phosphate transaminase (isomerizing): LSQ66_03200, glmS (LSQ66_21875).
* L-Glutamine => 5-Phosphoribosylamine. 5-Phosphoribosylamine + Diphosphate + L-Glutamate <=> L-Glutamine + 5-Phospho-alpha-D-ribose 1-diphosphate + H2O (R01072, EC 2.4.2.14). Catalysed by amidophosphoribosyltransferase: purF (LSQ66_14610).
* (S)-1-Pyrroline-5-carboxylate <=> L-Glutamate. (S)-1-Pyrroline-5-carboxylate + NAD+ + 2 H2O <=> L-Glutamate + NADH + H+ (R00707, EC 1.2.1.88). Catalysed by RHH-type transcriptional regulator, proline utilization regulon repressor / proline dehydrogenase / delta 1-pyrroline-5-carboxylate dehydrogenase: putA (LSQ66_21800).
* (S)-1-Pyrroline-5-carboxylate <=> L-Glutamate. (S)-1-Pyrroline-5-carboxylate + NADP+ + 2 H2O <=> L-Glutamate + NADPH + H+ (R00708, EC 1.2.1.88). Catalysed by RHH-type transcriptional regulator, proline utilization regulon repressor / proline dehydrogenase / delta 1-pyrroline-5-carboxylate dehydrogenase: putA.
* L-Alanine <=> Pyruvate. L-Alanine + 2-Oxoglutarate <=> Pyruvate + L-Glutamate (R00258, EC 2.6.1.2). Catalysed by alanine-synthesizing transaminase: LSQ66_14450.
* Pyruvate => L-Alanine. L-Alanine + NAD+ + H2O <=> Pyruvate + Ammonia + NADH + H+ (R00396, EC 1.4.1.1). Catalysed by alanine dehydrogenase: ald (LSQ66_01985).
* L-Aspartate <=> Oxaloacetate. L-Aspartate + 2-Oxoglutarate <=> Oxaloacetate + L-Glutamate (R00355, EC 2.6.1.1). Catalysed by aspartate aminotransferase: LSQ66_06970.
* L-Aspartate => Oxaloacetate. L-Aspartate + H2O + Oxygen <=> Oxaloacetate + Ammonia + Hydrogen peroxide (R00357, EC 1.4.3.16). Catalysed by L-aspartate oxidase: nadB (LSQ66_08815).
* L-Asparagine => L-Aspartate. L-Asparagine + H2O <=> L-Aspartate + Ammonia (R00485, EC 3.5.1.1). Catalysed by L-asparaginase: LSQ66_22915; L-asparaginase / beta-aspartyl-peptidase: LSQ66_09410.
* L-Aspartate <=> L-Asparagine. ATP + L-Aspartate + L-Glutamine + H2O <=> AMP + Diphosphate + L-Asparagine + L-Glutamate (R00578, EC 6.3.5.4). Catalysed by asparagine synthase (glutamine-hydrolysing): LSQ66_20965, LSQ66_21010.
* L-Aspartate => N6-(1,2-Dicarboxyethyl)-AMP. GTP + IMP + L-Aspartate <=> GDP + Orthophosphate + N6-(1,2-Dicarboxyethyl)-AMP (R01135, EC 6.3.4.4). Catalysed by adenylosuccinate synthase: LSQ66_13795.
* N6-(1,2-Dicarboxyethyl)-AMP => Fumarate. N6-(1,2-Dicarboxyethyl)-AMP <=> Fumarate + AMP (R01083, EC 4.3.2.2). Catalysed by adenylosuccinate lyase: purB (LSQ66_19775).
* L-Aspartate => N-Carbamoyl-L-aspartate. Carbamoyl phosphate + L-Aspartate <=> Orthophosphate + N-Carbamoyl-L-aspartate (R01397, EC 2.1.3.2). Catalysed by aspartate carbamoyltransferase catalytic subunit: LSQ66_17795.
* L-Aspartate => N-(L-Arginino)succinate. ATP + L-Citrulline + L-Aspartate <=> AMP + Diphosphate + N-(L-Arginino)succinate (R01954, EC 6.3.4.5). Catalysed by argininosuccinate synthase: LSQ66_04535.
* N-(L-Arginino)succinate => Fumarate. N-(L-Arginino)succinate <=> Fumarate + L-Arginine (R01086, EC 4.3.2.1). Catalysed by argininosuccinate lyase: argH (LSQ66_18155).

Name of this pathway: Alanine, aspartate and glutamate metabolism - Massilia endophytica
KEGG pathway meny00250
Class: Metabolism > Amino acid metabolism
